One subsystem of AGORA2 Serratia marcescens subsp marcescens Db11, a genome-scale metabolic model of Serratia marcescens subsp marcescens Db11, version 2.01: 3 reactions and 3 genes.

1. Se-Adenosylselenohomocysteine Hydrolase, EC 3.3.1.1
   Water + Se-Adenosylselenohomocysteine → Adenosine + Selenohomocysteine  (cytosol)
   Genes: g.245248.CDS.297

2. Selanocystathionine Beta-Synthase, EC 4.2.1.22
   Selenohomocysteine + L-serine → Water + Selenocystathionine  (cytosol)
   Genes: g.245248.CDS.411

3. Selenophosphate Synthase, EC 2.7.9.3
   ATP + Water + Selenide → AMP + hydrogenphosphate + Selenophosphate  (cytosol)
   Genes: g.245248.CDS.1715

Genes: g.245248.CDS.297, g.245248.CDS.411, g.245248.CDS.1715

Subsystem: Selenoamino acid metabolism